UDP-alpha-D-glucuronate biosynthesis in Hydnomerulius pinastri MD-312

Class: Nucleotide-sugar biosynthesis. Proteins placed by automatic annotation (unreviewed entries).

Sub-pathway: UDP-alpha-D-glucuronate from UDP-alpha-D-glucose
Step 1 of 1: UDP-glucose 6-dehydrogenase (EC 1.1.1.22). Genes: HYDPIDRAFT_177660 (A0A0C9VQ81)
  UDP-alpha-D-glucose + 2 NAD(+) + H2O = UDP-alpha-D-glucuronate + 2 NADH + 3 H(+) [RHEA:23596]
